# Trehalose Degradation I (Low Osmolarity) (SMP0348373, PW354142)

Organism: Acetomicrobium hydrogeniformans
Category: Metabolite Pathway / Metabolic
Propagated by homology from SMP0002109

## Description
In E.coli, trehalose can be only synthesized with high osmolarity, and if the osmolarity is low, then the source of trehalose can be only obtained from external via transportation with trehalose PTS permease. However, sugar can be degraded with both low or high osmolarity in E.coli. Glucokinase can phosphorylate free gluocose into glucose-6-phosphate and both glucose-6-phosphate moieties enter glycolysis.

## Reactions among these elements
1. β-D-Glucose 6-phosphate => Glucose 6-phosphate

## Proteins
Maltose alpha-D-glucosyltransferase; Phosphocarrier protein HPr; Transporter

## Genes in the diagram
GX397_04395

## Compounds and other labels in the diagram
Adenosine diphosphate; Adenosine triphosphate; Glucose 6-phosphate; Hydrogen Ion; Protein; Water; α,α-trehalose; α,α-Trehalose 6-phosphate; β-D-Glucopyranuronic acid; β-D-Glucose 6-phosphate